L-tryptophan biosynthesis in Paracoccus chinensis

Class: Amino-acid biosynthesis. Proteins placed by automatic annotation (unreviewed entries).

Sub-pathway: L-tryptophan from chorismate
Step 1 of 5: anthranilate synthase (EC 4.1.3.27). Genes: trpE (SAMN04487971_10999, A0A1G9JEI6)
  chorismate + L-glutamine = anthranilate + pyruvate + L-glutamate + H(+) [RHEA:21732]
Step 2 of 5: anthranilate phosphoribosyltransferase (EC 2.4.2.18). Genes: trpD (SAMN04487971_10994, A0A1G9JD86)
  N-(5-phospho-beta-D-ribosyl)anthranilate + diphosphate = 5-phospho-alpha-D-ribose 1-diphosphate + anthranilate [RHEA:11768]
Step 3 of 5: phosphoribosylanthranilate isomerase (EC 5.3.1.24). Genes: trpF (SAMN04487971_10956, A0A1G9JB69)
  N-(5-phospho-beta-D-ribosyl)anthranilate = 1-(2-carboxyphenylamino)-1-deoxy-D-ribulose 5-phosphate [RHEA:21540]
Step 4 of 5: indole-3-glycerol-phosphate synthase (EC 4.1.1.48). Genes: trpC (SAMN04487971_10992, A0A1G9JDT9)
  1-(2-carboxyphenylamino)-1-deoxy-D-ribulose 5-phosphate + H(+) = (1S,2R)-1-C-(indol-3-yl)glycerol 3-phosphate + CO2 + H2O [RHEA:23476]
Step 5 of 5: tryptophan synthase (EC 4.2.1.20). Genes: trpA (SAMN04487971_103271, A0A1G9F7M1), trpB (SAMN04487971_10954, A0A1G9JB85)
  (1S,2R)-1-C-(indol-3-yl)glycerol 3-phosphate + L-serine = D-glyceraldehyde 3-phosphate + L-tryptophan + H2O [RHEA:10532]
